L-aspartate degradation I in Paragemmobacter aquarius
Subsystem of Gemmobacter-aquarius (paromita98/RECONSTRUCTION-OF-GENOME-SCALE-METABOLIC-MODEL), a genome-scale metabolic model of Paragemmobacter aquarius. It holds 7 reactions and 3 genes.

- 2-Oxoglutarate + L-Aspartate <-> L-Glutamate + Oxaloacetate in the cytosol. L-Aspartate:2-oxoglutarate aminotransferase (EC 2.6.1.1), encoded by NZ_CP028918_1_2445599_2446780 or NZ_CP028918_1_351560_352732.
- 2-Oxoglutarate + L-Phenylalanine <-> L-Glutamate + Phenylpyruvate in the cytosol. L-Phenylalanine:2-oxoglutarate aminotransferase (EC 2.6.1.1, 2.6.1.57, 2.6.1.27), encoded by NZ_CP028918_1_2445599_2446780 or NZ_CP028918_1_351560_352732.
- 2-Oxoglutarate + L-Tyrosine <-> L-Glutamate + p-hydroxyphenylpyruvate in the cytosol. L-Tyrosine:2-oxoglutarate aminotransferase (EC 2.6.1.1), encoded by NZ_CP028918_1_2445599_2446780 or NZ_CP028918_1_351560_352732.
- 2-Oxoglutarate + L-Cysteine <-> L-Glutamate + Mercaptopyruvate in the cytosol. L-Cysteine:2-oxoglutarate aminotransferase (EC 2.6.1.1), encoded by NZ_CP028918_1_2445599_2446780 or NZ_CP028918_1_351560_352732.
- 2-Oxoglutarate + L-Cysteate <-> L-Glutamate + 3-Sulfopyruvate in the cytosol. L-Cysteate:2-oxoglutarate aminotransferase (EC 2.6.1.1), encoded by NZ_CP028918_1_2445599_2446780 or NZ_CP028918_1_351560_352732.
- 2-Oxoglutarate + 3-Sulfinoalanine <-> L-Glutamate + 3-Sulfinopyruvate in the cytosol. 3-Sulfino-L-alanine:2-oxoglutarate aminotransferase (EC 2.6.1.1), encoded by NZ_CP028918_1_2445599_2446780 or NZ_CP028918_1_351560_352732.
- 2-Oxoglutarate + (2S,4R)-2-amino-4-hydroxypentanedioate <-> L-Glutamate + (2R)-2-hydroxy-4-oxopentanedioate in the cytosol. L-erythro-4-Hydroxyglutamate:2-oxoglutarate aminotransferase (EC 2.6.1.1), encoded by NZ_CP028918_1_2445599_2446780 or NZ_CP028918_1_2468764_2468006 or NZ_CP028918_1_351560_352732.

Genes: NZ_CP028918_1_2445599_2446780, NZ_CP028918_1_351560_352732, NZ_CP028918_1_2468764_2468006